Biotin metabolism - Sediminicoccus rosea
KEGG pathway srf00780
Organism: Sediminicoccus rosea (Prokaryotes > Bacteria > Alphaproteobacteria > Sediminicoccus)
Genes are placed on KEGG's reference pathway by orthology. The organism may not use every step.
Class: Metabolism > Metabolism of cofactors and vitamins

Biotin (vitamin H or vitamin B7) is the essential cofactor of biotin-dependent carboxylases, such as pyruvate carboxylase and acetyl-CoA carboxylase. Mammals cannot synthesize biotin, while in bacteria, fungi, and plants it is synthesized from pimelate thioester through different pathways. In E. coli and many organisms, pimelate thioester is derived from malonyl-ACP. The pathway starts with the methylation to malonyl-ACP methyl ester, followed by the fatty acid chain elongation cycle to form pimeloyl-ACP methyl ester, which is then demethylated to form pimeloyl-ACP. Pimeloyl-ACP is converted to biotin through the final four steps in the biotin bicyclic ring assembly, which are conserved among biotin-producing organisms. In B. subtilis, biotin is derived from pimeloyl-ACP formed by oxidative cleavage of long-chain acyl-ACPs. Some bacteria synthesize biotin from pimeloyl-CoA derived from pimelate. Biotin is covalently attached to biotin-dependent carboxylase by biotin protein ligase, also known as holocarboxylase synthase in mammals, to form an active holocarboxylase. After degradation of the biotinylated carboxylase into biocytin, it is further degraded by biotinidase to release free biotin, which is recycled in holocarboxylase synthesis. Biotin is catabolized by beta-oxidation of the valeric acid side chain or oxidation of sulfur in the heterocyclic ring.

## Pimeloyl-ACP biosynthesis, BioC-BioH pathway, malonyl-ACP => pimeloyl-ACP (module M00572, partly present)
(1) Malonyl-[acyl-carrier protein] => Malonyl-[acp] methyl ester. S-Adenosyl-L-methionine + Malonyl-[acyl-carrier protein] <=> S-Adenosyl-L-homocysteine + Malonyl-[acp] methyl ester (R09543, EC 2.1.1.197). Catalysed by malonyl-CoA O-methyltransferase: LHU95_02295.
(2) Malonyl-[acp] methyl ester => 3-Ketoglutaryl-[acp] methyl ester. Malonyl-[acp] methyl ester + Malonyl-[acyl-carrier protein] <=> 3-Ketoglutaryl-[acp] methyl ester + CO2 + Acyl-carrier protein (R10115, EC 2.3.1.179, 2.3.1.41). Catalysed by 3-oxoacyl-[acyl-carrier-protein] synthase I: LHU95_02540; 3-oxoacyl-[acyl-carrier-protein] synthase II: LHU95_12120, LHU95_12125, fabF (LHU95_19445).
(3) 3-Ketoglutaryl-[acp] methyl ester => 3-Hydroxyglutaryl-[acp] methyl ester. 3-Ketoglutaryl-[acp] methyl ester + NADPH + H+ <=> 3-Hydroxyglutaryl-[acp] methyl ester + NADP+ (R10116, EC 1.1.1.100). Catalysed by 3-oxoacyl-[acyl-carrier protein] reductase: fabG (LHU95_02525), LHU95_03535, LHU95_05040, LHU95_07140, LHU95_10150, LHU95_10785, LHU95_14695, LHU95_21975, fabG (LHU95_23070).
(4) 3-Hydroxyglutaryl-[acp] methyl ester => Enoylglutaryl-[acp] methyl ester. 3-Hydroxyglutaryl-[acp] methyl ester <=> Enoylglutaryl-[acp] methyl ester + H2O (R10117, EC 4.2.1.59). Catalysed by 3-hydroxyacyl-[acyl-carrier-protein] dehydratase: LHU95_12130, fabZ (LHU95_17260).
(5) Enoylglutaryl-[acp] methyl ester => Glutaryl-[acp] methyl ester. Enoylglutaryl-[acp] methyl ester + NADPH + H+ <=> Glutaryl-[acp] methyl ester + NADP+ (R10118, EC 1.3.1.10). Catalysed by enoyl-[acyl-carrier protein] reductase I: fabI (LHU95_07075), fabI (LHU95_13270).
(6) Glutaryl-[acp] methyl ester => 3-Ketopimeloyl-[acp] methyl ester. Glutaryl-[acp] methyl ester + Malonyl-[acyl-carrier protein] <=> 3-Ketopimeloyl-[acp] methyl ester + CO2 + Acyl-carrier protein (R10119, EC 2.3.1.179, 2.3.1.41). Catalysed by 3-oxoacyl-[acyl-carrier-protein] synthase I: LHU95_02540; 3-oxoacyl-[acyl-carrier-protein] synthase II: LHU95_12120, LHU95_12125, fabF.
(7) 3-Ketopimeloyl-[acp] methyl ester => 3-Hydroxypimeloyl-[acp] methyl ester. 3-Ketopimeloyl-[acp] methyl ester + NADPH + H+ <=> 3-Hydroxypimeloyl-[acp] methyl ester + NADP+ (R10120, EC 1.1.1.100). Catalysed by 3-oxoacyl-[acyl-carrier protein] reductase: fabG, LHU95_03535, LHU95_05040, LHU95_07140, LHU95_10150, LHU95_10785, LHU95_14695, LHU95_21975.
(8) 3-Hydroxypimeloyl-[acp] methyl ester => Enoylpimeloyl-[acp] methyl ester. 3-Hydroxypimeloyl-[acp] methyl ester <=> Enoylpimeloyl-[acp] methyl ester + H2O (R10121, EC 4.2.1.59). Catalysed by 3-hydroxyacyl-[acyl-carrier-protein] dehydratase: LHU95_12130, fabZ.
(9) Enoylpimeloyl-[acp] methyl ester => Pimeloyl-[acyl-carrier protein] methyl ester. Enoylpimeloyl-[acp] methyl ester + NADPH + H+ <=> Pimeloyl-[acyl-carrier protein] methyl ester + NADP+ (R10122, EC 1.3.1.10). Catalysed by enoyl-[acyl-carrier protein] reductase I: fabI.
(10) Pimeloyl-[acyl-carrier protein] methyl ester => Pimeloyl-[acyl-carrier protein]. Reaction R09725. No gene is listed for this step.

## Further reactions
- Biotin => Biotinyl-5'-AMP. ATP + Biotin <=> Diphosphate + Biotinyl-5'-AMP (R01074, EC 6.3.4.15). Catalysed by BirA family transcriptional regulator, biotin operon repressor / biotin---[acetyl-CoA-carboxylase] ligase: LHU95_06815.
- Biotinyl-5'-AMP => Holo-[carboxylase]. Biotinyl-5'-AMP + Apo-[carboxylase] <=> AMP + Holo-[carboxylase] (R05145, EC 6.3.4.15). Catalysed by BirA family transcriptional regulator, biotin operon repressor / biotin---[acetyl-CoA-carboxylase] ligase: LHU95_06815.
- Biotin sulfoxide => Biotin. Biotin sulfoxide + NADPH + H+ <=> Biotin + NADP+ + H2O (R10127, EC 1.-.-.-). Catalysed by biotin/methionine sulfoxide reductase: LHU95_09885.

## Compounds on the reference map, across all species
L-Lysine; Urea; Biotin; 7,8-Diaminononanoate; Pimeloyl-CoA; 8-Amino-7-oxononanoate; Malonyl-[acyl-carrier protein]; Biotinyl-CoA; Dethiobiotin; Pimelate; Biocytin; Biotinyl-5'-AMP; Holo-[carboxylase]; Malonyl-[acp] methyl ester; Pimeloyl-[acyl-carrier protein]; Pimeloyl-[acyl-carrier protein] methyl ester; 3-Ketoglutaryl-[acp] methyl ester; 3-Hydroxyglutaryl-[acp] methyl ester; Enoylglutaryl-[acp] methyl ester; Glutaryl-[acp] methyl ester; 3-Ketopimeloyl-[acp] methyl ester; 3-Hydroxypimeloyl-[acp] methyl ester; Enoylpimeloyl-[acp] methyl ester; Bisnorbiotin; Tetranorbiotin; Biotin sulfoxide; Biotin sulfone; Long-chain acyl-[acyl-carrier protein]; 8-Amino-7-(carboxyamino)nonanoate

## Related pathways
- Fatty acid biosynthesis; Lysine degradation
